D-alanine biosynthesis in Reticulibacter mediterranei

Class: Amino-acid biosynthesis. Proteins placed by automatic annotation (unreviewed entries).

Sub-pathway: D-alanine from L-alanine
Step 1 of 1: alanine racemase (EC 5.1.1.1). Genes: murF (KSF_023130, A0A8J3IK51)
  L-alanine = D-alanine [RHEA:20249]
